Siroheme biosynthesis in Novosphingobium subterraneum

Class: Porphyrin-containing compound metabolism. Proteins placed by automatic annotation (unreviewed entries).

Sub-pathway: sirohydrochlorin from precorrin-2
Step 1 of 1: precorrin-2 dehydrogenase (EC 1.3.1.76). Genes: NJ75_03299 (A0A0B8ZCY3)
  precorrin-2 + NAD(+) = sirohydrochlorin + NADH + 2 H(+) [RHEA:15613]

Not placed at a step:
Other members. Genes: NJ75_04564 (A0A0B8Z632), NJ75_02597 (A0A0B8ZH62)
